Inositol phosphate metabolism - Apis florea (little honeybee)
KEGG pathway aflr00562
Organism: Apis florea (little honeybee) (Eukaryotes > Animals > Insects > Hymenoptera)
The steps and any description are KEGG's general ones. This genome's genes are matched to them by orthology.
Class: Metabolism > Carbohydrate metabolism

Inositol phosphate metabolism, PI=> PIP2 => Ins(1,4,5)P3 => Ins(1,3,4,5)P4 (module M00130, complete in this genome):
(1) 1-Phosphatidyl-D-myo-inositol => 1-Phosphatidyl-1D-myo-inositol 4-phosphate. ATP + 1-Phosphatidyl-D-myo-inositol <=> ADP + 1-Phosphatidyl-1D-myo-inositol 4-phosphate (R03361, EC 2.7.1.67). Catalysed by phosphatidylinositol 4-kinase A: Pi4KIIIalpha (100865613); phosphatidylinositol 4-kinase type 2: 100868321; phosphatidylinositol 4-kinase B: fwd (100867986).
(2) 1-Phosphatidyl-1D-myo-inositol 4-phosphate => 1-Phosphatidyl-D-myo-inositol 4,5-bisphosphate. ATP + 1-Phosphatidyl-1D-myo-inositol 4-phosphate <=> ADP + 1-Phosphatidyl-D-myo-inositol 4,5-bisphosphate (R03469, EC 2.7.1.68). Catalysed by 1-phosphatidylinositol-4-phosphate 5-kinase: PIP5K59B (100871009).
(3) 1-Phosphatidyl-D-myo-inositol 4,5-bisphosphate => D-myo-Inositol 1,4,5-trisphosphate. 1-Phosphatidyl-D-myo-inositol 4,5-bisphosphate + H2O <=> D-myo-Inositol 1,4,5-trisphosphate + 1,2-Diacyl-sn-glycerol (R03435, EC 3.1.4.11). Catalysed by phosphatidylinositol phospholipase C, gamma-1: sl (100867745); phosphatidylinositol phospholipase C, beta: Plc21C (100865219), 100866822, 100867350; phosphatidylinositol phospholipase C, epsilon: 100870548.
(4) D-myo-Inositol 1,4,5-trisphosphate => 1D-myo-Inositol 1,3,4,5-tetrakisphosphate. ATP + D-myo-Inositol 1,4,5-trisphosphate <=> ADP + 1D-myo-Inositol 1,3,4,5-tetrakisphosphate (R03433, EC 2.7.1.127). Catalysed by 1D-myo-inositol-triphosphate 3-kinase: IP3K1 (100866097), LOC100869464 (100869464).

Inositol phosphate metabolism, Ins(1,3,4)P3 => phytate (module M00132, complete in this genome):
(1) 1D-myo-Inositol 1,3,4-trisphosphate => 1D-myo-Inositol 1,3,4,6-tetrakisphosphate. ATP + 1D-myo-Inositol 1,3,4-trisphosphate <=> ADP + 1D-myo-Inositol 1,3,4,6-tetrakisphosphate (R03429, EC 2.7.1.159). Catalysed by inositol-1,3,4-trisphosphate 5/6-kinase / inositol-tetrakisphosphate 1-kinase: LOC100871017 (100871017).
(2) 1D-myo-Inositol 1,3,4,6-tetrakisphosphate => 1D-myo-Inositol 1,3,4,5,6-pentakisphosphate. ATP + 1D-myo-Inositol 1,3,4,6-tetrakisphosphate <=> ADP + 1D-myo-Inositol 1,3,4,5,6-pentakisphosphate (R03478, EC 2.7.1.140). Catalysed by inositol-polyphosphate multikinase: Ipk2 (100871731).
(3) 1D-myo-Inositol 1,3,4,5,6-pentakisphosphate => Phytic acid. Phytic acid + ADP <=> 1D-myo-Inositol 1,3,4,5,6-pentakisphosphate + ATP (R05202, EC 2.7.1.158). Catalysed by inositol-pentakisphosphate 2-kinase: Ipk1 (100869883).

Inositol phosphate metabolism, Ins(1,3,4,5)P4 => Ins(1,3,4)P3 => myo-inositol (module M00131, partly present):
(1) 1D-myo-Inositol 1,3,4,5-tetrakisphosphate => 1D-myo-Inositol 1,3,4-trisphosphate. 1D-myo-Inositol 1,3,4,5-tetrakisphosphate + H2O <=> 1D-myo-Inositol 1,3,4-trisphosphate + Orthophosphate (R03430, EC 3.1.3.56). Catalysed by inositol polyphosphate 5-phosphatase INPP5J/K: 100866643.
(2) 1D-myo-Inositol 1,3,4-trisphosphate => D-myo-Inositol 3,4-bisphosphate. 1D-myo-Inositol 1,3,4-trisphosphate + H2O <=> D-myo-Inositol 3,4-bisphosphate + Orthophosphate (R03427, EC 3.1.3.57). Catalysed by inositol polyphosphate 1-phosphatase: Ipp (100863249).
(3) D-myo-Inositol 3,4-bisphosphate => 1D-myo-Inositol 3-phosphate. D-myo-Inositol 3,4-bisphosphate + H2O <=> 1D-myo-Inositol 3-phosphate + Orthophosphate (R04372, EC 3.1.3.66). Catalysed by inositol polyphosphate-4-phosphatase: 100869984.
(4) 1D-myo-Inositol 3-phosphate => myo-Inositol. 1D-myo-Inositol 3-phosphate + H2O <=> myo-Inositol + Orthophosphate (R01187, EC 3.1.3.25). Catalysed by myo-inositol-1(or 4)-monophosphatase: 100870626, 100870749, 100871115, 100872135.

Further reactions:
- 1-Phosphatidyl-D-myo-inositol => Inositol 1-phosphate. 1-Phosphatidyl-D-myo-inositol + H2O <=> Inositol 1-phosphate + 1,2-Diacyl-sn-glycerol (R03332, EC 3.1.4.11). Catalysed by phosphatidylinositol phospholipase C, gamma-1: sl; phosphatidylinositol phospholipase C, beta: Plc21C, 100866822, 100867350; phosphatidylinositol phospholipase C, epsilon: 100870548.
- Inositol 1-phosphate => myo-Inositol. Inositol 1-phosphate + H2O <=> myo-Inositol + Orthophosphate (R01185, EC 3.1.3.25). Catalysed by myo-inositol-1(or 4)-monophosphatase: 100870626, 100870749, 100871115, 100872135.
- myo-Inositol <=> 2,4,6/3,5-Pentahydroxycyclohexanone. myo-Inositol + NAD+ <=> 2,4,6/3,5-Pentahydroxycyclohexanone + NADH + H+ (R01183, EC 1.1.1.18). Catalysed by myo-inositol 2-dehydrogenase / D-chiro-inositol 1-dehydrogenase: 100869187.
- 3-Oxopropanoate => Acetyl-CoA. 3-Oxopropanoate + CoA + NAD+ <=> Acetyl-CoA + CO2 + NADH + H+ (R00705, EC 1.2.1.18, 1.2.1.27). Catalysed by malonate-semialdehyde dehydrogenase (acetylating) / methylmalonate-semialdehyde dehydrogenase: 100865078.
- 3-Oxopropanoate => Acetyl-CoA. 3-Oxopropanoate + CoA + NADP+ <=> Acetyl-CoA + CO2 + NADPH + H+ (R00706, EC 1.2.1.18). Catalysed by malonate-semialdehyde dehydrogenase (acetylating) / methylmalonate-semialdehyde dehydrogenase: 100865078.
- Glycerone phosphate => D-Glyceraldehyde 3-phosphate. D-Glyceraldehyde 3-phosphate <=> Glycerone phosphate (R01015, EC 5.3.1.1). Catalysed by triosephosphate isomerase (TIM): Tpi (100865456).
- myo-Inositol => D-Glucuronate. myo-Inositol + Oxygen <=> D-Glucuronate + H2O (R01184, EC 1.13.99.1). Catalysed by inositol oxygenase: Miox (100863540).
- myo-Inositol => 1-Phosphatidyl-D-myo-inositol. CDP-diacylglycerol + myo-Inositol <=> CMP + 1-Phosphatidyl-D-myo-inositol (R01802, EC 2.7.8.11). Catalysed by CDP-diacylglycerol--inositol 3-phosphatidyltransferase: Pis (100864271).
- 1-Phosphatidyl-D-myo-inositol => 1-Phosphatidyl-1D-myo-inositol 3-phosphate. ATP + 1-Phosphatidyl-D-myo-inositol <=> ADP + 1-Phosphatidyl-1D-myo-inositol 3-phosphate (R03362, EC 2.7.1.137, 2.7.1.154). Catalysed by phosphatidylinositol 3-kinase: Pi3K59F (100871103); phosphatidylinositol-4-phosphate 3-kinase: Pi3K68D (100871174).
- 1-Phosphatidyl-1D-myo-inositol 3-phosphate => 1-Phosphatidyl-D-myo-inositol. 1-Phosphatidyl-1D-myo-inositol 3-phosphate + H2O <=> 1-Phosphatidyl-D-myo-inositol + Orthophosphate (R03363, EC 3.1.3.67). Catalysed by phosphatidylinositol-3,4,5-trisphosphate 3-phosphatase and dual-specificity protein phosphatase PTEN: Pten (100867144).
- Phosphatidylinositol-3,4,5-trisphosphate => 1-Phosphatidyl-D-myo-inositol 4,5-bisphosphate. Phosphatidylinositol-3,4,5-trisphosphate + H2O <=> 1-Phosphatidyl-D-myo-inositol 4,5-bisphosphate + Orthophosphate (R04513, EC 3.1.3.67). Catalysed by phosphatidylinositol-3,4,5-trisphosphate 3-phosphatase and dual-specificity protein phosphatase PTEN: Pten.
- 1-Phosphatidyl-D-myo-inositol 4,5-bisphosphate => 1-Phosphatidyl-1D-myo-inositol 4-phosphate. 1-Phosphatidyl-D-myo-inositol 4,5-bisphosphate + H2O <=> 1-Phosphatidyl-1D-myo-inositol 4-phosphate + Orthophosphate (R04404, EC 3.1.3.36). Catalysed by inositol polyphosphate 5-phosphatase INPP5B/F: Ocrl (100872824); inositol polyphosphate 5-phosphatase INPP5E: INPP5E (100870244); synaptojanin: Synj (100863471).
- 1-Phosphatidyl-1D-myo-inositol 4-phosphate => 1-Phosphatidyl-1D-myo-inositol 3,4-bisphosphate. ATP + 1-Phosphatidyl-1D-myo-inositol 4-phosphate <=> ADP + 1-Phosphatidyl-1D-myo-inositol 3,4-bisphosphate (R05795, EC 2.7.1.154). Catalysed by phosphatidylinositol-4-phosphate 3-kinase: Pi3K68D.
- 1-Phosphatidyl-1D-myo-inositol 3,4-bisphosphate => 1-Phosphatidyl-1D-myo-inositol 3-phosphate. 1-Phosphatidyl-1D-myo-inositol 3,4-bisphosphate + H2O <=> 1-Phosphatidyl-1D-myo-inositol 3-phosphate + Orthophosphate (R07299, EC 3.1.3.66). Catalysed by inositol polyphosphate-4-phosphatase: 100869984.
- 1-Phosphatidyl-1D-myo-inositol 3-phosphate => 1-Phosphatidyl-1D-myo-inositol 3,5-bisphosphate. ATP + 1-Phosphatidyl-1D-myo-inositol 3-phosphate <=> ADP + 1-Phosphatidyl-1D-myo-inositol 3,5-bisphosphate (R05802, EC 2.7.1.150). Catalysed by 1-phosphatidylinositol-3-phosphate 5-kinase: fab1 (100872408).
- 1-Phosphatidyl-1D-myo-inositol 3,5-bisphosphate => 1-Phosphatidyl-1D-myo-inositol 5-phosphate. 1-Phosphatidyl-1D-myo-inositol 3,5-bisphosphate + H2O <=> 1-Phosphatidyl-1D-myo-inositol 5-phosphate + Orthophosphate (R10928, EC 3.1.3.95). Catalysed by myotubularin-related protein 1/2: mtm (100869284); myotubularin-related protein 3/4: 100864905; myotubularin-related protein 6/7/8: Mtmr6 (100869834); myotubularin-related protein 14: EDTP (100864177).
- 1-Phosphatidyl-1D-myo-inositol 5-phosphate => 1-Phosphatidyl-D-myo-inositol 4,5-bisphosphate. ATP + 1-Phosphatidyl-1D-myo-inositol 5-phosphate <=> ADP + 1-Phosphatidyl-D-myo-inositol 4,5-bisphosphate (R05803, EC 2.7.1.149). Catalysed by 1-phosphatidylinositol-5-phosphate 4-kinase: PIP4K (100863576).
- 1-Phosphatidyl-D-myo-inositol 4,5-bisphosphate => Phosphatidylinositol-3,4,5-trisphosphate. ATP + 1-Phosphatidyl-D-myo-inositol 4,5-bisphosphate <=> ADP + Phosphatidylinositol-3,4,5-trisphosphate (R04545, EC 2.7.1.153). Catalysed by phosphatidylinositol-4,5-bisphosphate 3-kinase catalytic subunit alpha/beta/delta: Pi3K92E (100865110).
- Phosphatidylinositol-3,4,5-trisphosphate => 1-Phosphatidyl-1D-myo-inositol 3,4-bisphosphate. Phosphatidylinositol-3,4,5-trisphosphate + H2O <=> 1-Phosphatidyl-1D-myo-inositol 3,4-bisphosphate + Orthophosphate (R09827, EC 3.1.3.36). Catalysed by inositol polyphosphate 5-phosphatase INPP5B/F: Ocrl; inositol polyphosphate 5-phosphatase INPP5E: INPP5E; synaptojanin: Synj.
- 1-Phosphatidyl-1D-myo-inositol 3,5-bisphosphate => 1-Phosphatidyl-1D-myo-inositol 3-phosphate. 1-Phosphatidyl-1D-myo-inositol 3,5-bisphosphate + H2O <=> 1-Phosphatidyl-1D-myo-inositol 3-phosphate + Orthophosphate (R12124, EC 3.1.3.-). Catalysed by phosphatidylinositol 3,5-bisphosphate 5-phosphatase: FIG4 (100869968).
- 1-Phosphatidyl-1D-myo-inositol 4-phosphate => 1-Phosphatidyl-D-myo-inositol. 1-Phosphatidyl-1D-myo-inositol 4-phosphate + H2O <=> 1-Phosphatidyl-D-myo-inositol + Orthophosphate (R11680, EC 3.1.3.-). Catalysed by phosphatidylinositol 4-phosphatase: Sac1 (100865080); phosphatidylinositol 4-phosphatase: sp3 (100871544).
- D-myo-Inositol 1,4,5-trisphosphate => 1D-myo-Inositol 1,4-bisphosphate. D-myo-Inositol 1,4,5-trisphosphate + H2O <=> 1D-myo-Inositol 1,4-bisphosphate + Orthophosphate (R03394, EC 3.1.3.56). Catalysed by inositol polyphosphate 5-phosphatase INPP5J/K: 100866643.
- 1D-myo-Inositol 1,4-bisphosphate => myo-Inositol 4-phosphate. 1D-myo-Inositol 1,4-bisphosphate + H2O <=> myo-Inositol 4-phosphate + Orthophosphate (R03393, EC 3.1.3.57). Catalysed by inositol polyphosphate 1-phosphatase: Ipp.
- myo-Inositol 4-phosphate => myo-Inositol. myo-Inositol 4-phosphate + H2O <=> myo-Inositol + Orthophosphate (R01186, EC 3.1.3.25). Catalysed by myo-inositol-1(or 4)-monophosphatase: 100870626, 100870749, 100871115, 100872135.
- D-myo-Inositol 1,4,5-trisphosphate => 1D-myo-Inositol 1,4,5,6-tetrakisphosphate. ATP + D-myo-Inositol 1,4,5-trisphosphate <=> ADP + 1D-myo-Inositol 1,4,5,6-tetrakisphosphate (R05800, EC 2.7.1.151). Catalysed by inositol-polyphosphate multikinase: Ipk2.
- 1D-myo-Inositol 1,4,5,6-tetrakisphosphate => 1D-myo-Inositol 1,3,4,5,6-pentakisphosphate. ATP + 1D-myo-Inositol 1,4,5,6-tetrakisphosphate <=> ADP + 1D-myo-Inositol 1,3,4,5,6-pentakisphosphate (R05801, EC 2.7.1.151). Catalysed by inositol-polyphosphate multikinase: Ipk2.
- 1D-myo-Inositol 1,3,4,5-tetrakisphosphate => D-myo-Inositol 1,4,5-trisphosphate. 1D-myo-Inositol 1,3,4,5-tetrakisphosphate + H2O <=> D-myo-Inositol 1,4,5-trisphosphate + Orthophosphate (R03434, EC 3.1.3.62). Catalysed by multiple inositol-polyphosphate phosphatase / 2,3-bisphosphoglycerate 3-phosphatase: LOC100863336 (100863336), LOC100868292 (100868292), LOC100869267 (100869267), LOC105736582 (105736582), LOC116413873 (116413873).
- 1D-myo-Inositol 1,3,4-trisphosphate => 1D-myo-Inositol 1,3,4,5-tetrakisphosphate. ATP + 1D-myo-Inositol 1,3,4-trisphosphate <=> ADP + 1D-myo-Inositol 1,3,4,5-tetrakisphosphate (R03428, EC 2.7.1.159). Catalysed by inositol-1,3,4-trisphosphate 5/6-kinase / inositol-tetrakisphosphate 1-kinase: LOC100871017.
- Phytic acid => 1-Diphosinositol pentakisphosphate. ATP + Phytic acid <=> ADP + 1-Diphosinositol pentakisphosphate (R05799, EC 2.7.4.24). Catalysed by inositol-hexakisphosphate/diphosphoinositol-pentakisphosphate 1-kinase: l(1)G0196 (100863008).
- 1-Diphosinositol pentakisphosphate => 1D-myo-Inositol 1,5-bis(diphosphate) 2,3,4,6-tetrakisphosphate. ATP + 1-Diphosinositol pentakisphosphate <=> ADP + 1D-myo-Inositol 1,5-bis(diphosphate) 2,3,4,6-tetrakisphosphate (R10548, EC 2.7.4.21). Catalysed by inositol-hexakisphosphate 5-kinase: 100863716.
- Phytic acid => 5-PP-InsP5. ATP + Phytic acid <=> ADP + 5-PP-InsP5 (R09087, EC 2.7.4.21). Catalysed by inositol-hexakisphosphate 5-kinase: 100863716.
- 5-PP-InsP5 => 1D-myo-Inositol 1,5-bis(diphosphate) 2,3,4,6-tetrakisphosphate. ATP + 5-PP-InsP5 <=> ADP + 1D-myo-Inositol 1,5-bis(diphosphate) 2,3,4,6-tetrakisphosphate (R08964, EC 2.7.4.24). Catalysed by inositol-hexakisphosphate/diphosphoinositol-pentakisphosphate 1-kinase: l(1)G0196.
- 1D-myo-Inositol 3,4,5,6-tetrakisphosphate <=> 1D-myo-Inositol 1,3,4,5,6-pentakisphosphate. ATP + 1D-myo-Inositol 3,4,5,6-tetrakisphosphate <=> ADP + 1D-myo-Inositol 1,3,4,5,6-pentakisphosphate (R03479, EC 2.7.1.134). Catalysed by inositol-1,3,4-trisphosphate 5/6-kinase / inositol-tetrakisphosphate 1-kinase: LOC100871017.
- D-Glucose 6-phosphate <=> 1D-myo-Inositol 3-phosphate (R07324, EC 5.5.1.4). Catalysed by myo-inositol-1-phosphate synthase: Inos (100865660).
- 1D-chiro-Inositol <=> 1-Keto-D-chiro-inositol. 1D-chiro-Inositol + NAD+ <=> 1-Keto-D-chiro-inositol + NADH + H+ (R09951, EC 1.1.1.369). Catalysed by myo-inositol 2-dehydrogenase / D-chiro-inositol 1-dehydrogenase: 100869187.

Modules complete in this genome:
- Inositol phosphate metabolism, PI=> PIP2 => Ins(1,4,5)P3 => Ins(1,3,4,5)P4 (M00130)
- Inositol phosphate metabolism, Ins(1,3,4)P3 => phytate (M00132)
